Phenylacetate degradation in Micromonospora narathiwatensis

Class: Aromatic compound metabolism. Proteins placed by automatic annotation (unreviewed entries).

Member: phenylacetate--CoA ligase (EC 6.2.1.30). Genes: GA0070621_1422 (A0A1A8ZDR6)
  2-phenylacetate + ATP + CoA = phenylacetyl-CoA + AMP + diphosphate [RHEA:20956]
